A KEGG organism pathway
Organism: Faecalibacterium taiwanense (Prokaryotes > Bacteria > Clostridia > Faecalibacterium)
Genes are placed on KEGG's reference pathway by orthology. The organism may not use every step.
Only part of this genome's gene assignments is listed here.

Reactions:
* Lactosylceramide => Glucosylceramide. Lactosylceramide + H2O <=> Glucosylceramide + D-Galactose (R03355, EC 3.2.1.23). Catalysed by beta-galactosidase: PXT33_002690.

This pathway is Sphingolipid metabolism - Faecalibacterium taiwanense.
KEGG pathway ftk00600
Class: Metabolism > Lipid metabolism
